MapMan bin: Cell division > cell cycle organisation > chromosome segregation > centromere assembly and maintenance > chromosome passenger complex (CPC) > component INCENP/WYRD
Species: Lotus japonicus
Database: MapMan bin assignment (MapMan store resource 543)
Identifier: 13.2.3.2.1.2
Parent bin: Cell division > cell cycle organisation > chromosome segregation > centromere assembly and maintenance > chromosome passenger complex (CPC)

Genes assigned to this bin (1):
- lotjagi5g1v0342800
